Purine metabolism - Pipistrellus kuhlii (Kuhl's pipistrelle)
KEGG pathway pkl00230
Organism: Pipistrellus kuhlii (Kuhl's pipistrelle) (Eukaryotes > Animals > Mammals > Chiroptera)
Genes are placed on KEGG's reference pathway by orthology. The organism may not use every step.
Class: Metabolism > Nucleotide metabolism

## De novo purine biosynthesis, PRPP + glutamine => IMP (module M00048, complete in this genome)
(1) 5-Phospho-alpha-D-ribose 1-diphosphate + L-Glutamine => 5-Phosphoribosylamine. 5-Phosphoribosylamine + Diphosphate + L-Glutamate <=> L-Glutamine + 5-Phospho-alpha-D-ribose 1-diphosphate + H2O (R01072, EC 2.4.2.14). Catalysed by amidophosphoribosyltransferase: PPAT (118706336).
(2) 5-Phosphoribosylamine => 5'-Phosphoribosylglycinamide. ATP + 5-Phosphoribosylamine + Glycine <=> ADP + Orthophosphate + 5'-Phosphoribosylglycinamide (R04144, EC 6.3.4.13). Catalysed by phosphoribosylamine--glycine ligase / phosphoribosylglycinamide formyltransferase / phosphoribosylformylglycinamidine cyclo-ligase: GART (118716057).
(3) 5'-Phosphoribosylglycinamide => 5'-Phosphoribosyl-N-formylglycinamide. 10-Formyltetrahydrofolate + 5'-Phosphoribosylglycinamide <=> Tetrahydrofolate + 5'-Phosphoribosyl-N-formylglycinamide (R04325, EC 2.1.2.2). Catalysed by phosphoribosylamine--glycine ligase / phosphoribosylglycinamide formyltransferase / phosphoribosylformylglycinamidine cyclo-ligase: GART.
(4) 5'-Phosphoribosyl-N-formylglycinamide => 2-(Formamido)-N1-(5'-phosphoribosyl)acetamidine. ATP + 5'-Phosphoribosyl-N-formylglycinamide + L-Glutamine + H2O <=> ADP + Orthophosphate + 2-(Formamido)-N1-(5'-phosphoribosyl)acetamidine + L-Glutamate (R04463, EC 6.3.5.3). Catalysed by phosphoribosylformylglycinamidine synthase: PFAS (118726857).
(5) 2-(Formamido)-N1-(5'-phosphoribosyl)acetamidine => Aminoimidazole ribotide. ATP + 2-(Formamido)-N1-(5'-phosphoribosyl)acetamidine <=> ADP + Orthophosphate + Aminoimidazole ribotide (R04208, EC 6.3.3.1). Catalysed by phosphoribosylamine--glycine ligase / phosphoribosylglycinamide formyltransferase / phosphoribosylformylglycinamidine cyclo-ligase: GART.
(6) Aminoimidazole ribotide => 5-Carboxyamino-1-(5-phospho-D-ribosyl)imidazole. Reaction R07404. No gene is listed for this step.
(7) 5-Carboxyamino-1-(5-phospho-D-ribosyl)imidazole <=> 1-(5-Phospho-D-ribosyl)-5-amino-4-imidazolecarboxylate. Reaction R07405. No gene is listed for this step.
  Alternative to steps 6-7: Aminoimidazole ribotide <=> 1-(5-Phospho-D-ribosyl)-5-amino-4-imidazolecarboxylate. 1-(5-Phospho-D-ribosyl)-5-amino-4-imidazolecarboxylate <=> Aminoimidazole ribotide + CO2 (R04209, EC 4.1.1.21). Catalysed by phosphoribosylaminoimidazole carboxylase / phosphoribosylaminoimidazole-succinocarboxamide synthase: PAICS (118706364).
(8) 1-(5-Phospho-D-ribosyl)-5-amino-4-imidazolecarboxylate <=> 1-(5'-Phosphoribosyl)-5-amino-4-(N-succinocarboxamide)-imidazole. ATP + 1-(5-Phospho-D-ribosyl)-5-amino-4-imidazolecarboxylate + L-Aspartate <=> ADP + Orthophosphate + 1-(5'-Phosphoribosyl)-5-amino-4-(N-succinocarboxamide)-imidazole (R04591, EC 6.3.2.6). Catalysed by phosphoribosylaminoimidazole carboxylase / phosphoribosylaminoimidazole-succinocarboxamide synthase: PAICS.
(9) 1-(5'-Phosphoribosyl)-5-amino-4-(N-succinocarboxamide)-imidazole <=> 1-(5'-Phosphoribosyl)-5-amino-4-imidazolecarboxamide. 1-(5'-Phosphoribosyl)-5-amino-4-(N-succinocarboxamide)-imidazole <=> Fumarate + 1-(5'-Phosphoribosyl)-5-amino-4-imidazolecarboxamide (R04559, EC 4.3.2.2). Catalysed by adenylosuccinate lyase: ADSL (118730899).
(10) 1-(5'-Phosphoribosyl)-5-amino-4-imidazolecarboxamide => 1-(5'-Phosphoribosyl)-5-formamido-4-imidazolecarboxamide. 10-Formyltetrahydrofolate + 1-(5'-Phosphoribosyl)-5-amino-4-imidazolecarboxamide <=> Tetrahydrofolate + 1-(5'-Phosphoribosyl)-5-formamido-4-imidazolecarboxamide (R04560, EC 2.1.2.3). Catalysed by phosphoribosylaminoimidazolecarboxamide formyltransferase / IMP cyclohydrolase: ATIC (118709191).
(11) 1-(5'-Phosphoribosyl)-5-formamido-4-imidazolecarboxamide <=> IMP. IMP + H2O <=> 1-(5'-Phosphoribosyl)-5-formamido-4-imidazolecarboxamide (R01127, EC 3.5.4.10). Catalysed by phosphoribosylaminoimidazolecarboxamide formyltransferase / IMP cyclohydrolase: ATIC.

## Adenine ribonucleotide biosynthesis, IMP => ADP,ATP (module M00049, complete in this genome)
(1) IMP => N6-(1,2-Dicarboxyethyl)-AMP. GTP + IMP + L-Aspartate <=> GDP + Orthophosphate + N6-(1,2-Dicarboxyethyl)-AMP (R01135, EC 6.3.4.4). Catalysed by adenylosuccinate synthase: ADSS2 (118727650), 118730005, ADSS1 (118714857).
(2) N6-(1,2-Dicarboxyethyl)-AMP => AMP. N6-(1,2-Dicarboxyethyl)-AMP <=> Fumarate + AMP (R01083, EC 4.3.2.2). Catalysed by adenylosuccinate lyase: ADSL.
(3) AMP <=> ADP. ATP + AMP <=> 2 ADP (R00127, EC 2.7.4.3). Catalysed by adenylate kinase: AK7 (118714110), AK5 (118722328), AK1 (118706663), AK4 (118722421), AK2 (118722792), AK8 (118708919); adenylate kinase: AK6 (118702661); adenylate/nucleoside-diphosphate kinase: AK9 (118705633). Alternatively: Nucleoside triphosphate + AMP <=> NDP + ADP (R00333, EC 2.7.4.10). Catalysed by nucleoside-triphosphate--adenylate kinase: AK3 (118716547).
(4) ADP <=> ATP. ATP + NDP <=> ADP + Nucleoside triphosphate (R00331, EC 2.7.4.6). Catalysed by nucleoside-diphosphate kinase: NME3 (118703491), 118728875, NME7 (118721761), NME4 (118731499), NME6 (118715711), NME2 (118726285), 118726286; adenylate/nucleoside-diphosphate kinase: AK9.

## Guanine ribonucleotide biosynthesis, IMP => GDP,GTP (module M00050, complete in this genome)
(1) IMP => Xanthosine 5'-phosphate. IMP + NAD+ + H2O <=> Xanthosine 5'-phosphate + NADH + H+ (R01130, EC 1.1.1.205). Catalysed by IMP dehydrogenase: IMPDH1 (118712456), IMPDH2 (118715685).
(2) Xanthosine 5'-phosphate => GMP. ATP + Xanthosine 5'-phosphate + Ammonia <=> AMP + Diphosphate + GMP (R01230, EC 6.3.5.2). Catalysed by GMP synthase (glutamine-hydrolysing): GMPS (118722765). Alternatively: ATP + Xanthosine 5'-phosphate + L-Glutamine + H2O <=> AMP + Diphosphate + GMP + L-Glutamate (R01231, EC 6.3.5.2). Catalysed by GMP synthase (glutamine-hydrolysing): GMPS.
(3) GMP <=> GDP. ATP + GMP <=> ADP + GDP (R00332, EC 2.7.4.8). Catalysed by guanylate kinase: GUK1 (118726145).
(4) GDP <=> GTP. ATP + GDP <=> ADP + GTP (R00330, EC 2.7.4.6). Catalysed by nucleoside-diphosphate kinase: NME3, 118728875, NME7, NME4, NME6, NME2, 118726286; adenylate/nucleoside-diphosphate kinase: AK9.

## Deoxyribonucleotide biosynthesis, ADP/GDP/CDP/UDP => dATP/dGTP/dCTP/dUTP (module M00053, complete in this genome)
(1) ADP => dADP. dADP + Thioredoxin disulfide + H2O <=> Thioredoxin + ADP (R02017, EC 1.17.4.1). Catalysed by ribonucleoside-diphosphate reductase subunit M1: RRM1 (118713432); ribonucleoside-diphosphate reductase subunit M2: RRM2 (118715943), RRM2B (118718160).
(2) dADP <=> dATP. ATP + dADP <=> ADP + dATP (R01137, EC 2.7.4.6). Catalysed by nucleoside-diphosphate kinase: NME3, 118728875, NME7, NME4, NME6, NME2, 118726286; adenylate/nucleoside-diphosphate kinase: AK9.
(3) New starting compound: GDP => dGDP. dGDP + Thioredoxin disulfide + H2O <=> GDP + Thioredoxin (R02019, EC 1.17.4.1). Catalysed by ribonucleoside-diphosphate reductase subunit M1: RRM1; ribonucleoside-diphosphate reductase subunit M2: RRM2, RRM2B.
(4) dGDP <=> dGTP. ATP + dGDP <=> ADP + dGTP (R01857, EC 2.7.4.6). Catalysed by nucleoside-diphosphate kinase: NME3, 118728875, NME7, NME4, NME6, NME2, 118726286; adenylate/nucleoside-diphosphate kinase: AK9.
(5) New starting compound: CDP => dCDP. dCDP + Thioredoxin disulfide + H2O <=> Thioredoxin + CDP (R02024, EC 1.17.4.1). Catalysed by ribonucleoside-diphosphate reductase subunit M1: RRM1; ribonucleoside-diphosphate reductase subunit M2: RRM2, RRM2B.
(6) dCDP => dCTP. ATP + dCDP <=> ADP + dCTP (R02326, EC 2.7.4.6). Catalysed by nucleoside-diphosphate kinase: NME3, 118728875, NME7, NME4, NME6, NME2, 118726286; adenylate/nucleoside-diphosphate kinase: AK9.
(7) New starting compound: UDP => dUDP. dUDP + Thioredoxin disulfide + H2O <=> Thioredoxin + UDP (R02018, EC 1.17.4.1). Catalysed by ribonucleoside-diphosphate reductase subunit M1: RRM1; ribonucleoside-diphosphate reductase subunit M2: RRM2, RRM2B.
(8) dUDP => dUTP. ATP + dUDP <=> ADP + dUTP (R02331, EC 2.7.4.6). Catalysed by nucleoside-diphosphate kinase: NME3, 118728875, NME7, NME4, NME6, NME2, 118726286; adenylate/nucleoside-diphosphate kinase: AK9.

## Adenine ribonucleotide degradation, AMP => Urate (module M00958, partly present)
(1) AMP => IMP. AMP + H2O <=> IMP + Ammonia (R00181, EC 3.5.4.6). Catalysed by AMP deaminase: AMPD1 (118727450), AMPD3 (118712442), AMPD2 (118727106).
(2) IMP => Inosine. IMP + H2O <=> Inosine + Orthophosphate (R01126, EC 3.1.3.5). Catalysed by 5'-nucleotidase: NT5C (118704439), NT5C1A (118724052), 118717066, NT5C2 (118718908); 5'-nucleotidase: NT5E (118705319).
(3) From the substrate of step 1: AMP => Adenosine. AMP + H2O <=> Adenosine + Orthophosphate (R00183, EC 3.1.3.5). Catalysed by 5'-nucleotidase: NT5C, NT5C1A, 118717066, NT5C2; 5'-nucleotidase: NT5E.
(4) Adenosine => Inosine. Adenosine + H2O <=> Inosine + Ammonia (R01560, EC 3.5.4.4). Catalysed by adenosine deaminase: ADA (118707973); purine-nucleoside/S-methyl-5'-thioadenosine phosphorylase / adenosine deaminase: LACC1 (118729102).
(5) Inosine <=> Hypoxanthine. Inosine + Orthophosphate <=> Hypoxanthine + alpha-D-Ribose 1-phosphate (R01863, EC 2.4.2.1). Catalysed by purine-nucleoside phosphorylase: PNP (118724284); purine-nucleoside/S-methyl-5'-thioadenosine phosphorylase / adenosine deaminase: LACC1.
(6) Hypoxanthine => Xanthine. Reaction R01768 or R01769. No gene is listed for this step.
(7) Xanthine => Urate. Reaction R02103 or R02107. No gene is listed for this step.

## Purine degradation, xanthine => urea (module M00546, partly present)
(1) Xanthine => Urate. Reaction R02103 or R02107. No gene is listed for this step.
(2) Urate => 5-Hydroxyisourate. Urate + Oxygen + H2O <=> 5-Hydroxyisourate + Hydrogen peroxide (R02106, EC 1.7.3.3). Catalysed by urate oxidase: 118722346.
(3) 5-Hydroxyisourate => 5-Hydroxy-2-oxo-4-ureido-2,5-dihydro-1H-imidazole-5-carboxylate. 5-Hydroxyisourate + H2O <=> 5-Hydroxy-2-oxo-4-ureido-2,5-dihydro-1H-imidazole-5-carboxylate (R06601, EC 3.5.2.17). Catalysed by 5-hydroxyisourate hydrolase: 118710186, 118710199.
(4) 5-Hydroxy-2-oxo-4-ureido-2,5-dihydro-1H-imidazole-5-carboxylate => (S)-Allantoin. 5-Hydroxy-2-oxo-4-ureido-2,5-dihydro-1H-imidazole-5-carboxylate <=> (S)-Allantoin + CO2 (R06604, EC 4.1.1.97). Catalysed by 2-oxo-4-hydroxy-4-carboxy-5-ureidoimidazoline decarboxylase: URAD (118730477).
(5) (S)-Allantoin <=> Allantoate. Reaction R02425. No gene is listed for this step.
(6) Allantoate <=> Urea. Allantoate + H2O <=> (S)-Ureidoglycolate + Urea (R02422, EC 3.5.3.4). Catalysed by allantoicase: ALLC (118714849).

## Guanine ribonucleotide degradation, GMP => Urate (module M00959, partly present)
(1) GMP => Guanosine. GMP + H2O <=> Guanosine + Orthophosphate (R01227, EC 3.1.3.5). Catalysed by 5'-nucleotidase: NT5C, NT5C1A, 118717066, NT5C2; 5'-nucleotidase: NT5E.
(2) Guanosine <=> Guanine. Guanosine + Orthophosphate <=> Guanine + alpha-D-Ribose 1-phosphate (R02147, EC 2.4.2.1). Catalysed by purine-nucleoside phosphorylase: PNP; purine-nucleoside/S-methyl-5'-thioadenosine phosphorylase / adenosine deaminase: LACC1.
(3) Guanine => Xanthine. Guanine + H2O <=> Xanthine + Ammonia (R01676, EC 3.5.4.3). Catalysed by guanine deaminase: GDA (118716490).
(4) Xanthine => Urate. Reaction R02103 or R02107. No gene is listed for this step.

## Further reactions
  D-Ribose 5-phosphate => 5-Phospho-alpha-D-ribose 1-diphosphate. ATP + D-Ribose 5-phosphate <=> AMP + 5-Phospho-alpha-D-ribose 1-diphosphate (R01049, EC 2.7.6.1). Catalysed by ribose-phosphate pyrophosphokinase: PRPS2 (118719871), 118712557, 118728674, 118715336, PRPS1 (118731879).
  1-(5'-Phosphoribosyl)-5-amino-4-imidazolecarboxamide <=> 5-Amino-4-imidazolecarboxyamide. 1-(5'-Phosphoribosyl)-5-amino-4-imidazolecarboxamide + Diphosphate <=> 5-Amino-4-imidazolecarboxyamide + 5-Phospho-alpha-D-ribose 1-diphosphate (R04378, EC 2.4.2.7). Catalysed by adenine phosphoribosyltransferase: APRT (118720693).
  Hypoxanthine => IMP. IMP + Diphosphate <=> Hypoxanthine + 5-Phospho-alpha-D-ribose 1-diphosphate (R01132, EC 2.4.2.8). Catalysed by hypoxanthine phosphoribosyltransferase: 118712752, HPRT1 (118722050).
  Adenine <=> Deoxyadenosine. Deoxyadenosine + Orthophosphate <=> Adenine + 2-Deoxy-D-ribose 1-phosphate (R02557, EC 2.4.2.1). Catalysed by purine-nucleoside phosphorylase: PNP.
  Deoxyadenosine => dAMP. ATP + Deoxyadenosine <=> ADP + dAMP (R02089, EC 2.7.1.76). Catalysed by deoxycitidine/deoxyadenosine/deoxyguanosine kinase: DCK (118705514).
  dAMP <=> dADP. ATP + dAMP <=> ADP + dADP (R01547, EC 2.7.4.3). Catalysed by adenylate kinase: AK7, AK5, AK1, AK4, AK2, AK8; adenylate kinase: AK6; adenylate/nucleoside-diphosphate kinase: AK9.
  dAMP <=> Deoxyadenosine. dAMP + H2O <=> Deoxyadenosine + Orthophosphate (R02088, EC 3.1.3.5, 3.1.3.89). Catalysed by 5'-nucleotidase: NT5C, NT5C1A, 118717066, NT5C2; 5'-deoxynucleotidase: HDDC2 (118705881), 118730742; 5'-nucleotidase: NT5E.
  Deoxyadenosine => Deoxyinosine. Deoxyadenosine + H2O <=> Deoxyinosine + Ammonia (R02556, EC 3.5.4.4). Catalysed by adenosine deaminase: ADA.
  Deoxyinosine <=> Hypoxanthine. Deoxyinosine + Orthophosphate <=> Hypoxanthine + 2-Deoxy-D-ribose 1-phosphate (R02748, EC 2.4.2.1). Catalysed by purine-nucleoside phosphorylase: PNP.
  AMP <=> Adenine. AMP + Diphosphate <=> Adenine + 5-Phospho-alpha-D-ribose 1-diphosphate (R00190, EC 2.4.2.7). Catalysed by adenine phosphoribosyltransferase: APRT.
  Adenosine <=> AMP. ATP + Adenosine <=> ADP + AMP (R00185, EC 2.7.1.20). Catalysed by adenosine kinase: ADK (118719118).
  Adenosine <=> Adenine. Adenosine + Orthophosphate <=> Adenine + alpha-D-Ribose 1-phosphate (R01561, EC 2.4.2.1). Catalysed by purine-nucleoside phosphorylase: PNP; purine-nucleoside/S-methyl-5'-thioadenosine phosphorylase / adenosine deaminase: LACC1.
  Xanthine => Xanthosine 5'-phosphate. Xanthosine 5'-phosphate + Diphosphate <=> Xanthine + 5-Phospho-alpha-D-ribose 1-diphosphate (R02142, EC 2.4.2.8). Catalysed by hypoxanthine phosphoribosyltransferase: 118712752, HPRT1.
  Xanthosine 5'-phosphate => Xanthosine. Xanthosine 5'-phosphate + H2O <=> Xanthosine + Orthophosphate (R02719, EC 3.1.3.5). Catalysed by 5'-nucleotidase: NT5C, NT5C1A, 118717066, NT5C2; 5'-nucleotidase: NT5E.
  Xanthosine <=> Xanthine. Xanthosine + Orthophosphate <=> Xanthine + alpha-D-Ribose 1-phosphate (R02297, EC 2.4.2.1). Catalysed by purine-nucleoside phosphorylase: PNP.
  ADP => AMP. ADP + H2O <=> AMP + Orthophosphate (R00122, EC 3.6.1.5). Catalysed by apyrase: ENTPD1 (118719330), ENTPD8 (118707030), ENTPD3 (118715516).
  P1,P4-Bis(5'-adenosyl)tetraphosphate => ATP. P1,P4-Bis(5'-adenosyl)tetraphosphate + H2O <=> ATP + AMP (R00184, EC 3.6.1.17). Catalysed by bis(5'-nucleosidyl)-tetraphosphatase: NUDT2 (118716397).
  ATP => ADP. ATP + H2O <=> ADP + Orthophosphate (R00086, EC 3.6.1.15, 3.6.1.5, 3.6.1.-). Catalysed by adenosinetriphosphatase: ENTPD2 (118707095); apyrase: ENTPD1, ENTPD8, ENTPD3; nucleoside-triphosphatase: NTPCR (118727652).
  ATP => AMP. ATP + H2O <=> AMP + Diphosphate (R00087, EC 3.6.1.9). Catalysed by ectonucleotide pyrophosphatase/phosphodiesterase family member 1/3: ENPP1 (118705475), ENPP3 (118705831).
  ATP => 3',5'-Cyclic AMP. ATP <=> 3',5'-Cyclic AMP + Diphosphate (R00089, EC 4.6.1.1). Catalysed by adenylate cyclase 1: ADCY1 (118720332); adenylate cyclase 2: ADCY2 (118703044); adenylate cyclase 3: ADCY3 (118717241); adenylate cyclase 4: ADCY4 (118725960); adenylate cyclase 5: ADCY5 (118722731); adenylate cyclase 6: ADCY6 (118730217); adenylate cyclase 7: ADCY7 (118720641); adenylate cyclase 8: ADCY8 (118718663); adenylate cyclase 9: ADCY9 (118703343); adenylate cyclase 10: 118706018, ADCY10 (118721722).
  3',5'-Cyclic AMP => AMP. 3',5'-Cyclic AMP + H2O <=> AMP (R00191, EC 3.1.4.17, 3.1.4.53). Catalysed by cAMP-specific phosphodiesterase 4: PDE4D (118703581), PDE4B (118722594), PDE4A (118731198), PDE4C (118725901); cGMP-inhibited 3',5'-cyclic phosphodiesterase B: PDE3B (118712445); dual 3',5'-cyclic-AMP and -GMP phosphodiesterase 11: PDE11A (118709661); calcium/calmodulin-dependent 3',5'-cyclic nucleotide phosphodiesterase: PDE1C (118727824), PDE1B (118729383), PDE1A (118709682); cGMP-dependent 3',5'-cyclic phosphodiesterase: PDE2A (118712766); high affinity cAMP-specific 3',5'-cyclic phosphodiesterase 7: PDE7B (118706063), PDE7A (118718325); high affinity cAMP-specific and IBMX-insensitive 3',5'-cyclic phosphodiesterase 8: PDE8A (118706324), 118708852, PDE8B (118703000); cAMP and cAMP-inhibited cGMP 3',5'-cyclic phosphodiesterase 10: PDE10A (118708855); cGMP-inhibited 3',5'-cyclic phosphodiesterase A: PDE3A (118728727).
  GMP => IMP. IMP + Ammonia + NADP+ <=> GMP + NADPH + H+ (R01134, EC 1.7.1.7). Catalysed by GMP reductase: GMPR (118724602), GMPR2 (118725870).
  Guanine => GMP. GMP + Diphosphate <=> Guanine + 5-Phospho-alpha-D-ribose 1-diphosphate (R01229, EC 2.4.2.8). Catalysed by hypoxanthine phosphoribosyltransferase: 118712752, HPRT1.
  GDP => GMP. GDP + H2O <=> GMP + Orthophosphate (R00328, EC 3.6.1.5, 3.6.1.6). Catalysed by apyrase: ENTPD1, ENTPD8, ENTPD3; ectonucleoside triphosphate diphosphohydrolase 5/6: ENTPD5 (118715423), ENTPD6 (118707957); soluble calcium-activated nucleotidase 1: CANT1 (118704521); ectonucleoside triphosphate diphosphohydrolase 4: ENTPD4 (118725820).
  dGTP => dGMP. dGTP + H2O <=> dGMP + Diphosphate (R01855, EC 3.6.1.-). Catalysed by XTP/dITP diphosphohydrolase: ITPA (118707549).
  dGMP <=> Deoxyguanosine. dGMP + H2O <=> Deoxyguanosine + Orthophosphate (R01968, EC 3.1.3.5, 3.1.3.89). Catalysed by 5'-nucleotidase: NT5C, NT5C1A, 118717066, NT5C2; 5'-deoxynucleotidase: HDDC2, 118730742; 5'-nucleotidase: NT5E.
  Deoxyguanosine <=> dGMP. ATP + Deoxyguanosine <=> ADP + dGMP (R01967, EC 2.7.1.113). Catalysed by deoxycitidine/deoxyadenosine/deoxyguanosine kinase: DCK; deoxyguanosine kinase: DGUOK (118717548).
  dGMP <=> dGDP. ATP + dGMP <=> ADP + dGDP (R02090, EC 2.7.4.8). Catalysed by guanylate kinase: GUK1.
  N6-Succino-2-amino-2'-deoxyadenylate => dZMP. N6-Succino-2-amino-2'-deoxyadenylate <=> dZMP + Fumarate (R12851, EC 4.3.2.2). Catalysed by adenylosuccinate lyase: ADSL.
  dZMP => dZDP. dZMP + ATP <=> dZDP + ADP (R12852, EC 2.7.4.8). Catalysed by guanylate kinase: GUK1.
  dZDP => dZTP. dZDP + ATP <=> dZTP + ADP (R12853, EC 2.7.4.6). Catalysed by nucleoside-diphosphate kinase: NME3, 118728875, NME7, NME4, NME6, NME2, 118726286.
  Deoxyguanosine <=> Guanine. Deoxyguanosine + Orthophosphate <=> Guanine + 2-Deoxy-D-ribose 1-phosphate (R01969, EC 2.4.2.1). Catalysed by purine-nucleoside phosphorylase: PNP.
  GTP => GDP. GTP + H2O <=> GDP + Orthophosphate (R00335, EC 3.6.1.5). Catalysed by apyrase: ENTPD1, ENTPD8, ENTPD3.
  GTP => GMP. GTP + H2O <=> GMP + Diphosphate (R00426, EC 3.6.1.9). Catalysed by ectonucleotide pyrophosphatase/phosphodiesterase family member 1/3: ENPP1, ENPP3.
  Guanosine 3'-diphosphate 5'-triphosphate <=> Guanosine 3',5'-bis(diphosphate). Guanosine 3'-diphosphate 5'-triphosphate + H2O <=> Guanosine 3',5'-bis(diphosphate) + Orthophosphate (R03409, EC 3.6.1.11). Catalysed by exopolyphosphatase: PRUNE1 (118727417).
  Guanosine 3',5'-bis(diphosphate) <=> GDP. Guanosine 3',5'-bis(diphosphate) + H2O <=> GDP + Diphosphate (R00336, EC 3.1.7.2). Catalysed by guanosine-3',5'-bis(diphosphate) 3'-pyrophosphohydrolase: HDDC3 (118706320).
  GTP => 3',5'-Cyclic GMP. GTP <=> 3',5'-Cyclic GMP + Diphosphate (R00434, EC 4.6.1.1, 4.6.1.2). Catalysed by adenylate cyclase 1: ADCY1; adenylate cyclase 2: ADCY2; adenylate cyclase 3: ADCY3; adenylate cyclase 4: ADCY4; adenylate cyclase 5: ADCY5; adenylate cyclase 6: ADCY6; adenylate cyclase 7: ADCY7; adenylate cyclase 8: ADCY8; adenylate cyclase 9: ADCY9; adenylate cyclase 10: 118706018, ADCY10; guanylate cyclase soluble subunit alpha: GUCY1A2 (118712763), GUCY1A1 (118711195); guanylate cyclase soluble subunit beta: 118729618, GUCY1B1 (118711192); heat-stable enterotoxin receptor: GUCY2C (118728666); guanylate cyclase 2D/E: 118713730, GUCY2D (118727033); guanylate cyclase 2F: GUCY2F (118728172); atrial natriuretic peptide receptor 1: NPR1 (118721104); atrial natriuretic peptide receptor 2: NPR2 (118716320); guanylate cyclase 2G: 118719484.
  3',5'-Cyclic GMP => GMP. 3',5'-Cyclic GMP + H2O <=> GMP (R01234, EC 3.1.4.17, 3.1.4.35). Catalysed by rod cGMP-specific 3',5'-cyclic phosphodiesterase subunit alpha: PDE6A (118710765); cGMP-inhibited 3',5'-cyclic phosphodiesterase B: PDE3B; dual 3',5'-cyclic-AMP and -GMP phosphodiesterase 11: PDE11A; calcium/calmodulin-dependent 3',5'-cyclic nucleotide phosphodiesterase: PDE1C, PDE1B, PDE1A; rod cGMP-specific 3',5'-cyclic phosphodiesterase subunit beta: PDE6B (118707127); cone cGMP-specific 3',5'-cyclic phosphodiesterase subunit alpha': PDE6C (118719300); retinal rod rhodopsin-sensitive cGMP 3',5'-cyclic phosphodiesterase subunit delta: PDE6D (118708982); retinal rod rhodopsin-sensitive cGMP 3',5'-cyclic phosphodiesterase subunit gamma: PDE6G (118704573); retinal cone rhodopsin-sensitive cGMP 3',5'-cyclic phosphodiesterase subunit gamma: PDE6H (118729231); high affinity cGMP-specific 3',5'-cyclic phosphodiesterase 9: PDE9A (118723524); cGMP-specific 3',5'-cyclic phosphodiesterase: PDE5A (118726026); cGMP-dependent 3',5'-cyclic phosphodiesterase: PDE2A; cAMP and cAMP-inhibited cGMP 3',5'-cyclic phosphodiesterase 10: PDE10A; cGMP-inhibited 3',5'-cyclic phosphodiesterase A: PDE3A.
  GTP => P1,P4-Bis(5'-guanosyl) tetraphosphate. P1,P4-Bis(5'-guanosyl) tetraphosphate + H2O <=> GTP + GMP (R01232, EC 3.6.1.17). Catalysed by bis(5'-nucleosidyl)-tetraphosphatase: NUDT2.
  P1,P3-Bis(5'-adenosyl) triphosphate => ADP. P1,P3-Bis(5'-adenosyl) triphosphate + H2O <=> ADP + AMP (R00187, EC 3.6.1.29). Catalysed by bis(5'-adenosyl)-triphosphatase: FHIT (118725308); ectonucleotide pyrophosphatase/phosphodiesterase family member 4: ENPP4 (118705964).
  ITP => IDP. ITP + H2O <=> IDP + Orthophosphate (R00719, EC 3.6.1.5). Catalysed by apyrase: ENTPD1, ENTPD8, ENTPD3.
  IDP <=> ITP. ATP + IDP <=> ADP + ITP (R00722, EC 2.7.4.6). Catalysed by nucleoside-diphosphate kinase: NME3, 118728875, NME7, NME4, NME6, NME2, 118726286; adenylate/nucleoside-diphosphate kinase: AK9.
  ITP => IMP. ITP + H2O <=> IMP + Diphosphate (R00720, EC 3.6.1.66). Catalysed by XTP/dITP diphosphohydrolase: ITPA.
  IDP => IMP. IDP + H2O <=> IMP + Orthophosphate (R00961, EC 3.6.1.5, 3.6.1.6, 3.6.1.64). Catalysed by apyrase: ENTPD1, ENTPD8, ENTPD3; ectonucleoside triphosphate diphosphohydrolase 5/6: ENTPD5, ENTPD6; soluble calcium-activated nucleotidase 1: CANT1; ectonucleoside triphosphate diphosphohydrolase 4: ENTPD4; U8 snoRNA-decapping enzyme: NUDT16 (118715349).
  ADP-ribose => D-Ribose 5-phosphate. ADP-ribose + H2O <=> AMP + D-Ribose 5-phosphate (R01054, EC 3.6.1.13, 3.6.1.53). Catalysed by manganese-dependent ADP-ribose/CDP-alcohol diphosphatase: ADPRM (118726904); ADP-ribose diphosphatase / 8-oxo-dGDP phosphatase / ADP-D-ribose pyrophosphorylase: NUDT5 (118727251); ADP-ribose diphosphatase: NUDT9 (118729260).
  alpha-D-Ribose 1-phosphate <=> D-Ribose 5-phosphate (R01057, EC 5.4.2.2, 5.4.2.7). Catalysed by phosphoglucomutase: PGM1 (118723201); phosphoglucomutase / phosphopentomutase: PGM2 (118707869).
  P1,P4-Bis(5'-xanthosyl) tetraphosphate => XTP. P1,P4-Bis(5'-xanthosyl) tetraphosphate + H2O <=> XTP + Xanthosine 5'-phosphate (R02805, EC 3.6.1.17). Catalysed by bis(5'-nucleosidyl)-tetraphosphatase: NUDT2.
  XTP => Xanthosine 5'-phosphate. XTP + H2O <=> Xanthosine 5'-phosphate + Diphosphate (R02720, EC 3.6.1.66). Catalysed by XTP/dITP diphosphohydrolase: ITPA.
  dIDP <=> dITP. ATP + dIDP <=> ADP + dITP (R03530, EC 2.7.4.6). Catalysed by nucleoside-diphosphate kinase: NME3, 118728875, NME7, NME4, NME6, NME2, 118726286; adenylate/nucleoside-diphosphate kinase: AK9.
  dITP => 2'-Deoxyinosine 5'-phosphate. dITP + H2O <=> 2'-Deoxyinosine 5'-phosphate + Diphosphate (R03531, EC 3.6.1.66). Catalysed by XTP/dITP diphosphohydrolase: ITPA.
  dIDP => 2'-Deoxyinosine 5'-phosphate. dIDP + H2O <=> 2'-Deoxyinosine 5'-phosphate + Orthophosphate (R10235, EC 3.6.1.64). Catalysed by U8 snoRNA-decapping enzyme: NUDT16.
  Sulfate => Adenylyl sulfate. ATP + Sulfate <=> Diphosphate + Adenylyl sulfate (R00529, EC 2.7.7.4). Catalysed by 3'-phosphoadenosine 5'-phosphosulfate synthase: PAPSS2 (118719257), PAPSS1 (118703024).
  Adenylyl sulfate => 3'-Phosphoadenylyl sulfate. ATP + Adenylyl sulfate <=> ADP + 3'-Phosphoadenylyl sulfate (R00509, EC 2.7.1.25). Catalysed by 3'-phosphoadenosine 5'-phosphosulfate synthase: PAPSS2, PAPSS1.

## Compounds on the reference map, across all species
ATP; ADP; CO2; Ammonia; AMP; GDP; Glycine; DNA; GTP; RNA; Glyoxylate; 3'-Phosphoadenylyl sulfate; Adenosine 3',5'-bisphosphate; Sulfate; L-Glutamine; ITP; Urea; IDP; D-Ribose 5-phosphate; 5-Phospho-alpha-D-ribose 1-diphosphate; IMP; dATP; GMP; Adenine; Carbamoyl phosphate; dADP; Oxalate; Adenosine; Adenylyl sulfate; Guanine; Hypoxanthine; dGTP; HCO3-; Inosine; ADP-ribose; Deoxyguanosine; dAMP; dGDP; dGMP; Urate; Xanthine; Guanosine; Allantoate; Deoxyadenosine; 3',5'-Cyclic AMP; (S)-Ureidoglycolate; alpha-D-Ribose 1-phosphate; Xanthosine 5'-phosphate; XTP; Oxalureate; 3',5'-Cyclic GMP; Guanosine 3',5'-bis(diphosphate); P1,P4-Bis(5'-adenosyl)tetraphosphate; P1,P4-Bis(5'-guanosyl) tetraphosphate; dIDP; dITP; 3'-AMP; Oxamate; Xanthosine; (S)-Ureidoglycine; (R)(-)-Allantoin; (S)-Allantoin; 2',3'-Cyclic AMP; N-Formiminoglycine; 5-Phosphoribosylamine; Aminoimidazole ribotide; Adenosine tetraphosphate; Inosine 5'-tetraphosphate; N6-(1,2-Dicarboxyethyl)-AMP; 5'-Phosphoribosylglycinamide; 5-Amino-4-imidazolecarboxyamide; 5'-Phosphoribosyl-N-formylglycinamide; P1,P4-Bis(5'-xanthosyl) tetraphosphate; Guanosine 3'-diphosphate 5'-triphosphate; 2-(Formamido)-N1-(5'-phosphoribosyl)acetamidine; 1-(5'-Phosphoribosyl)-5-amino-4-imidazolecarboxamide; 1-(5'-Phosphoribosyl)-5-formamido-4-imidazolecarboxamide; 1-(5-Phospho-D-ribosyl)-5-amino-4-imidazolecarboxylate; 1-(5'-Phosphoribosyl)-5-amino-4-(N-succinocarboxamide)-imidazole; 5-Aminoimidazole; Deoxyinosine; Urate-3-ribonucleoside; 5-Ureido-4-imidazole carboxylate; 5-Amino-4-imidazole carboxylate; Acetyl adenylate; Guanosine 3'-phosphate; 2',3'-Cyclic GMP; Imidazolone; 2'-Deoxyinosine 5'-phosphate; P1,P3-Bis(5'-adenosyl) triphosphate; 5'-Benzoylphosphoadenosine; 5'-Butyrylphosphoinosine; 5-Hydroxyisourate; 5-Hydroxy-2-oxo-4-ureido-2,5-dihydro-1H-imidazole-5-carboxylate; 5-Carboxyamino-1-(5-phospho-D-ribosyl)imidazole; N6-Succino-2-amino-2'-deoxyadenylate; dZMP; dZDP; dZTP; 8-Hydroxyadenine; 2,8-Dihydroxyadenine

## Modules complete in this genome
  De novo purine biosynthesis, PRPP + glutamine => IMP (M00048)
  Adenine ribonucleotide biosynthesis, IMP => ADP,ATP (M00049)
  Guanine ribonucleotide biosynthesis, IMP => GDP,GTP (M00050)
  Deoxyribonucleotide biosynthesis, ADP/GDP/CDP/UDP => dATP/dGTP/dCTP/dUTP (M00053)
  PRPP biosynthesis, ribose-5P => PRPP (M00005)

## Related pathways
  Pentose phosphate pathway; Arginine biosynthesis; Alanine, aspartate and glutamate metabolism; Glycine, serine and threonine metabolism; Histidine metabolism; Glyoxylate and dicarboxylate metabolism; Thiamine metabolism; Riboflavin metabolism; Folate biosynthesis
